MapMan bin: RNA biosynthesis > RNA polymerase II-dependent transcription > transcription co-activation > MEDIATOR complex > head module > component MED17
Species: Citrus clementina
Database: MapMan bin assignment (PLAZA 5.0)
Identifier: 15.3.4.4.1.4
Parent bin: RNA biosynthesis > RNA polymerase II-dependent transcription > transcription co-activation > MEDIATOR complex > head module

Genes assigned to this bin (1):
- LOC18055679 (mediator of RNA polymerase II transcription subunit 17)
